# Protein processing in endoplasmic reticulum - Thermodesulfobium acidiphilum
KEGG pathway taci04141
Organism: Thermodesulfobium acidiphilum (Prokaryotes > Bacteria > Thermodesulfobiota > Thermodesulfobium)
Derived from the reference map by orthology, which does not show that the pathway is active here.
Only part of this genome's gene assignments is listed here.
Class: Genetic Information Processing > Folding, sorting and degradation

## Genes
- TDSAC_0619: HSP20 family protein [K13993]
